Organism: Beta vulgaris
Source: MapMan bin assignment (PLAZA 5.0)

Genes assigned to this bin (1):
- EL10Ac8g20441

MapMan bin: Phytohormone action > signalling peptides > NCRP (non-cysteine-rich-peptide) category > IDL-peptide activity > IDA/IDL-peptide receptor (HAESA)
Identifier: 11.10.1.5.2
Parent bin: Phytohormone action > signalling peptides > NCRP (non-cysteine-rich-peptide) category > IDL-peptide activity
